L-arginine biosynthesis in Solilutibacter pythonis

Class: Amino-acid biosynthesis. Proteins placed by automatic annotation (unreviewed entries).

Sub-pathway: N(2)-acetyl-L-ornithine from L-glutamate
Step 2 of 4: acetylglutamate kinase (EC 2.7.2.8). Genes: EBB59_09410 (A0A3M2HYC5)
  N-acetyl-L-glutamate + ATP = N-acetyl-L-glutamyl 5-phosphate + ADP [RHEA:14629]
Step 3 of 4: N-acetyl-gamma-glutamyl-phosphate reductase (EC 1.2.1.38). Genes: argC (EBB59_09405, A0A3M2HSM8)
  N-acetyl-L-glutamate 5-semialdehyde + phosphate + NADP(+) = N-acetyl-L-glutamyl 5-phosphate + NADPH + H(+) [RHEA:21588]
Step 4 of 4: acetylornithine transaminase (EC 2.6.1.11). Genes: argD (EBB59_12670, A0A3M2HD97)
  N(2)-acetyl-L-ornithine + 2-oxoglutarate = N-acetyl-L-glutamate 5-semialdehyde + L-glutamate [RHEA:18049]

Sub-pathway: carbamoyl phosphate from bicarbonate
Step 1 of 1: carbamoyl-phosphate synthase (glutamine-hydrolyzing) (EC 6.3.5.5). Genes: carA (EBB59_00110, A0A3M2I3V3)
  hydrogencarbonate + L-glutamine + 2 ATP + H2O = carbamoyl phosphate + L-glutamate + 2 ADP + phosphate + 2 H(+) [RHEA:18633]
  L-glutamine + H2O = L-glutamate + NH4(+) [RHEA:15889]
Step 1 of 1: carbamoyl-phosphate synthase (glutamine-hydrolyzing) (EC 6.3.5.5); carbamoyl-phosphate synthase (ammonia) (EC 6.3.4.16). Genes: carB (EBB59_00120, A0A3M2I8C9)
  hydrogencarbonate + L-glutamine + 2 ATP + H2O = carbamoyl phosphate + L-glutamate + 2 ADP + phosphate + 2 H(+) [RHEA:18633]
  hydrogencarbonate + NH4(+) + 2 ATP = carbamoyl phosphate + 2 ADP + phosphate + 2 H(+) [RHEA:18029]

Sub-pathway: L-arginine from L-ornithine and carbamoyl phosphate
Step 3 of 3: argininosuccinate lyase (EC 4.3.2.1). Genes: argH (EBB59_09400, A0A3M2HV81)
  2-(N(omega)-L-arginino)succinate = fumarate + L-arginine [RHEA:24020]

Not placed at a step:
Member: N-acetylornithine carbamoyltransferase (EC 2.1.3.9). Genes: argF' (EBB59_09425, A0A3M2HXB7)
  N(2)-acetyl-L-ornithine + carbamoyl phosphate = N(2)-acetyl-L-citrulline + phosphate + H(+) [RHEA:18609]
Member. Genes: argE' (EBB59_09415, A0A3M2HR65)
  N(2)-acetyl-L-citrulline + H2O = L-citrulline + acetate [RHEA:61092]
Other members. Genes: EBB59_09420 (A0A3M2HM96)
